Galactose metabolism in Vibrio tetraodonis subsp. pristinus

Class: Carbohydrate metabolism. Proteins placed by automatic annotation (unreviewed entries).

Member: UDP-glucose 4-epimerase (EC 5.1.3.2). Genes: galE (GTG28_14040, A0A6L8M039)
  UDP-alpha-D-glucose = UDP-alpha-D-galactose [RHEA:22168]
